Pathway: Arginine and proline metabolism - Pseudarthrobacter phenanthrenivorans
KEGG pathway apn00330
Organism: Pseudarthrobacter phenanthrenivorans (Prokaryotes > Bacteria > Actinomycetota > Pseudarthrobacter)
Projected from a reference pathway through KEGG orthologs, so not all of it need apply to this organism.
Class: Metabolism > Amino acid metabolism

Proline biosynthesis, glutamate => proline (module M00015, complete in this genome)
(1) L-Glutamate => L-Glutamyl 5-phosphate. ATP + L-Glutamate <=> ADP + L-Glutamyl 5-phosphate (R00239, EC 2.7.2.11). Catalysed by glutamate 5-kinase: Asphe3_22620.
(2) L-Glutamyl 5-phosphate => L-Glutamate 5-semialdehyde. L-Glutamate 5-semialdehyde + Orthophosphate + NADP+ <=> L-Glutamyl 5-phosphate + NADPH + H+ (R03313, EC 1.2.1.41). Catalysed by glutamate-5-semialdehyde dehydrogenase: Asphe3_22610.
(3) L-Glutamate 5-semialdehyde <=> (S)-1-Pyrroline-5-carboxylate. L-Glutamate 5-semialdehyde <=> (S)-1-Pyrroline-5-carboxylate + H2O (R03314). Non-enzymatic.
(4) (S)-1-Pyrroline-5-carboxylate <=> L-Proline. L-Proline + NADP+ <=> (S)-1-Pyrroline-5-carboxylate + NADPH + H+ (R01251, EC 1.5.1.2). Catalysed by pyrroline-5-carboxylate reductase: Asphe3_32770.

Proline degradation, proline => glutamate (module M00970, complete in this genome)
(1) L-Proline => (S)-1-Pyrroline-5-carboxylate. L-Proline + Quinone <=> (S)-1-Pyrroline-5-carboxylate + Hydroquinone (R01253, EC 1.5.5.2). Catalysed by RHH-type transcriptional regulator, proline utilization regulon repressor / proline dehydrogenase / delta 1-pyrroline-5-carboxylate dehydrogenase: Asphe3_37370.
(2) (S)-1-Pyrroline-5-carboxylate <=> L-Glutamate 5-semialdehyde. L-Glutamate 5-semialdehyde <=> (S)-1-Pyrroline-5-carboxylate + H2O (R03314). Non-enzymatic.
(3) L-Glutamate 5-semialdehyde => L-Glutamate. L-Glutamate 5-semialdehyde + NADP+ + H2O <=> L-Glutamate + NADPH + H+ (R13148, EC 1.2.1.88). Catalysed by RHH-type transcriptional regulator, proline utilization regulon repressor / proline dehydrogenase / delta 1-pyrroline-5-carboxylate dehydrogenase: Asphe3_37370.

Further reactions
  N4-Acetylaminobutanal => 4-Acetamidobutanoate. N4-Acetylaminobutanal + NAD+ + H2O <=> 4-Acetamidobutanoate + NADH + H+ (R05050, EC 1.2.1.3). Catalysed by aldehyde dehydrogenase (NAD+): Asphe3_17620.
  (S)-1-Pyrroline-5-carboxylate <=> L-Proline. L-Proline + NAD+ <=> (S)-1-Pyrroline-5-carboxylate + NADH + H+ (R01248, EC 1.5.1.2). Catalysed by pyrroline-5-carboxylate reductase: Asphe3_32770.
  Agmatine => N-Carbamoylputrescine. Agmatine + H2O <=> N-Carbamoylputrescine + Ammonia (R01416, EC 3.5.3.12). Catalysed by agmatine deiminase: Asphe3_00530.
  Putrescine => 4-Aminobutyraldehyde. Putrescine + Oxygen + H2O <=> 4-Aminobutyraldehyde + Ammonia + Hydrogen peroxide (R01151, EC 1.4.3.10). Catalysed by putrescine oxidase: Asphe3_00340.
  4-Aminobutyraldehyde => 4-Aminobutanoate. 4-Aminobutyraldehyde + NADP+ + H2O <=> 4-Aminobutanoate + NADPH + H+ (R01986, EC 1.2.1.3). Catalysed by aldehyde dehydrogenase (NAD+): Asphe3_17620.
  4-Aminobutyraldehyde => 4-Aminobutanoate. 4-Aminobutyraldehyde + NAD+ + H2O <=> 4-Aminobutanoate + NADH + H+ (R02549, EC 1.2.1.3). Catalysed by aldehyde dehydrogenase (NAD+): Asphe3_17620.
  Creatine => Urea + Sarcosine. Creatine + H2O <=> Sarcosine + Urea (R01566, EC 3.5.3.3). Catalysed by creatinase: Asphe3_02360.
  Creatinine => N-Methylhydantoin. Creatinine + H2O <=> N-Methylhydantoin + Ammonia (R02922, EC 3.5.4.21). Catalysed by cytosine/creatinine deaminase: Asphe3_34960.
  L-Glutamate 5-semialdehyde => L-Glutamate. L-Glutamate 5-semialdehyde + NAD+ + H2O <=> L-Glutamate + NADH + H+ (R00245, EC 1.2.1.88). Catalysed by RHH-type transcriptional regulator, proline utilization regulon repressor / proline dehydrogenase / delta 1-pyrroline-5-carboxylate dehydrogenase: Asphe3_37370.
  (S)-1-Pyrroline-5-carboxylate => L-Glutamate. (S)-1-Pyrroline-5-carboxylate + NAD+ + 2 H2O <=> L-Glutamate + NADH + H+ (R00707, EC 1.2.1.88). Catalysed by RHH-type transcriptional regulator, proline utilization regulon repressor / proline dehydrogenase / delta 1-pyrroline-5-carboxylate dehydrogenase: Asphe3_37370.
  L-1-Pyrroline-3-hydroxy-5-carboxylate => Hydroxyproline. Hydroxyproline + NAD+ <=> L-1-Pyrroline-3-hydroxy-5-carboxylate + NADH + H+ (R03291, EC 1.5.1.2). Catalysed by pyrroline-5-carboxylate reductase: Asphe3_32770.
  L-1-Pyrroline-3-hydroxy-5-carboxylate => Hydroxyproline. Hydroxyproline + NADP+ <=> L-1-Pyrroline-3-hydroxy-5-carboxylate + NADPH + H+ (R03293, EC 1.5.1.2). Catalysed by pyrroline-5-carboxylate reductase: Asphe3_32770.
  L-4-Hydroxyglutamate semialdehyde => L-erythro-4-Hydroxyglutamate. L-erythro-4-Hydroxyglutamate + NADH + H+ <=> L-4-Hydroxyglutamate semialdehyde + NAD+ + H2O (R05051, EC 1.2.1.88). Catalysed by RHH-type transcriptional regulator, proline utilization regulon repressor / proline dehydrogenase / delta 1-pyrroline-5-carboxylate dehydrogenase: Asphe3_37370.
  L-erythro-4-Hydroxyglutamate => (4R)-4-Hydroxy-2-oxoglutarate. L-erythro-4-Hydroxyglutamate + 2-Oxoglutarate <=> (4R)-4-Hydroxy-2-oxoglutarate + L-Glutamate (R05052, EC 2.6.1.1). Catalysed by aspartate aminotransferase: Asphe3_14100, Asphe3_17060, Asphe3_28420; aspartate aminotransferase: Asphe3_29580.
  L-1-Pyrroline-3-hydroxy-5-carboxylate => L-erythro-4-Hydroxyglutamate. L-1-Pyrroline-3-hydroxy-5-carboxylate + NAD+ + 2 H2O <=> L-erythro-4-Hydroxyglutamate + NADH + H+ (R04444, EC 1.2.1.88). Catalysed by RHH-type transcriptional regulator, proline utilization regulon repressor / proline dehydrogenase / delta 1-pyrroline-5-carboxylate dehydrogenase: Asphe3_37370.
  L-1-Pyrroline-3-hydroxy-5-carboxylate => L-erythro-4-Hydroxyglutamate. L-1-Pyrroline-3-hydroxy-5-carboxylate + NADP+ + 2 H2O <=> L-erythro-4-Hydroxyglutamate + NADPH + H+ (R04445, EC 1.2.1.88). Catalysed by RHH-type transcriptional regulator, proline utilization regulon repressor / proline dehydrogenase / delta 1-pyrroline-5-carboxylate dehydrogenase: Asphe3_37370.

Other genes on the map
  Asphe3_08860: agmatinase [K25365; EC 3.5.3.7, 3.5.3.10]
  Asphe3_00520: amidase, Asp-tRNAAsn/Glu-tRNAGln amidotransferase
  Asphe3_02700: amidase, Asp-tRNAAsn/Glu-tRNAGln amidotransferase
  Asphe3_10510: amidase, Asp-tRNAAsn/Glu-tRNAGln amidotransferase

Modules complete in this genome
  Proline biosynthesis, glutamate => proline (M00015)
  Proline degradation, proline => glutamate (M00970)
